Organism: Actinokineospora cianjurensis. Proteins placed by automatic annotation (unreviewed entries).

Sub-pathway: sn-glycerol 3-phosphate from glycerol
Step 1 of 1: glycerol kinase (EC 2.7.1.30). Genes: glpK (CLV68_1516, A0A421B997)
  glycerol + ATP = sn-glycerol 3-phosphate + ADP + H(+) [RHEA:21644]

Pathway: glycerol degradation via glycerol kinase pathway (polyol metabolism) in Actinokineospora cianjurensis.
